Organism: Cucumis sativus L.
Source: MapMan bin assignment (PLAZA 5.0)

Genes assigned to this bin (3):
- CsaV3_3G030420
- CsaV3_3G035710
- CsaV3_6G021780

MapMan bin: Cell cycle organisation > cytokinesis > cell-plate formation > SNARE cell-plate vesicle fusion complex > Qc-SNARE component SYP71
Identifier: 13.4.2.3.3
Parent bin: Cell cycle organisation > cytokinesis > cell-plate formation > SNARE cell-plate vesicle fusion complex
